A KEGG organism pathway
Organism: Deinococcus actinosclerus (Prokaryotes > Bacteria > Deinococcota > Deinococcus)
Derived from the reference map by orthology, which does not show that the pathway is active here.

## Genes
AUC44_10190: long-chain fatty acid--CoA ligase [K01897; EC 6.2.1.3]
AUC44_11055: long-chain fatty acid--CoA ligase [K01897; EC 6.2.1.3]
AUC44_11985: coenzyme
AUC44_08210: NADH pyrophosphatase [K03426; EC 3.6.1.22]
AUC44_07880: aminotransferase class V [K00830; EC 2.6.1.44, 2.6.1.45, 2.6.1.51]
AUC44_05125: isocitrate dehydrogenase [K00031; EC 1.1.1.42]
AUC44_07480: isocitrate dehydrogenase [K00031; EC 1.1.1.42]
AUC44_03675: catalase [K03781; EC 1.11.1.6]
AUC44_14280: superoxide dismutase [K04565; EC 1.15.1.1]
AUC44_07770: superoxide dismutase [K04564; EC 1.15.1.1]

Name of this pathway: Peroxisome - Deinococcus actinosclerus
KEGG pathway dab04146
Class: Cellular Processes > Transport and catabolism

Peroxisomes are essential organelles that play a key role in redox signalling and lipid homeostasis. They contribute to many crucial metabolic processes such as fatty acid oxidation, biosynthesis of ether lipids and free radical detoxification. The biogenesis of peroxisomes starts with the early peroxins PEX3, PEX16 and PEX19 and proceeds via several steps. The import of membrane proteins into peroxisomes needs PEX19 for recognition, targeting and insertion via docking at PEX3. Matrix proteins in the cytosol are recognized by peroxisomal targeting signals (PTS) and transported to the docking complex at the peroxisomal membrane. Peroxisomes' deficiencies lead to severe and often fatal inherited peroxisomal disorders (PD). PDs are usually classified in two groups. The first group is disorders of peroxisome biogenesis which include Zellweger syndrome, and the second group is single peroxisomal enzyme deficiencies.
